# Nutrient uptake > metal homeostasis > iron > iron storage > iron transporter (VIT)

Organism: Marchantia polymorpha
Source: MapMan bin assignment (PLAZA 5.0)

Genes assigned to this bin (3):
- Mapoly0089s0055
- Mapoly0116s0023
- Mapoly0102s0022

Identifier: 25.4.2.4.3
Parent bin: Nutrient uptake > metal homeostasis > iron > iron storage
